Pathway: Pinene, camphor and geraniol degradation - Escherichia fergusonii
KEGG pathway efe00907
Organism: Escherichia fergusonii (Prokaryotes > Bacteria > Enterobacteria > Escherichia)
The steps and any description are KEGG's general ones. This genome's genes are matched to them by orthology.
Class: Metabolism > Metabolism of terpenoids and polyketides

Reactions:
- Geraniol => Geranial. Geraniol + NADP+ <=> Geranial + NADPH + H+ (R03581, EC 1.1.1.183). Catalysed by alcohol/geraniol dehydrogenase (NADP+): yjgB (EFER_3111).
- 7-Methyl-3-oxo-6-octenoyl-CoA => 5-Methylhex-4-enoyl-CoA. 7-Methyl-3-oxo-6-octenoyl-CoA + CoA <=> 5-Methylhex-4-enoyl-CoA + Acetyl-CoA (R08091, EC 2.3.1.16). Catalysed by acetyl-CoA acyltransferase: fadA (EFER_3636), yfcY (EFER_0822).
- (2E)-5-Methylhexa-2,4-dienoyl-CoA => 3-Hydroxy-5-methylhex-4-enoyl-CoA. (2E)-5-Methylhexa-2,4-dienoyl-CoA + H2O <=> 3-Hydroxy-5-methylhex-4-enoyl-CoA (R08093, EC 4.2.1.17). Catalysed by enoyl-CoA hydratase: paaF (EFER_1603); 3-hydroxyacyl-CoA dehydrogenase / enoyl-CoA hydratase / 3-hydroxybutyryl-CoA epimerase: yfcX (EFER_0823); 3-hydroxyacyl-CoA dehydrogenase / enoyl-CoA hydratase / 3-hydroxybutyryl-CoA epimerase / enoyl-CoA isomerase: fadB (EFER_3635).
- 3-Hydroxy-5-methylhex-4-enoyl-CoA => 5-Methyl-3-oxo-4-hexenoyl-CoA. 3-Hydroxy-5-methylhex-4-enoyl-CoA + NAD+ <=> 5-Methyl-3-oxo-4-hexenoyl-CoA + NADH + H+ (R08094, EC 1.1.1.35). Catalysed by 3-hydroxyacyl-CoA dehydrogenase / enoyl-CoA hydratase / 3-hydroxybutyryl-CoA epimerase: yfcX; 3-hydroxyacyl-CoA dehydrogenase / enoyl-CoA hydratase / 3-hydroxybutyryl-CoA epimerase / enoyl-CoA isomerase: fadB.
- 5-Methyl-3-oxo-4-hexenoyl-CoA => 3-Methylcrotonyl-CoA. 5-Methyl-3-oxo-4-hexenoyl-CoA + CoA <=> 3-Methylcrotonyl-CoA + Acetyl-CoA (R08095, EC 2.3.1.16). Catalysed by acetyl-CoA acyltransferase: fadA, yfcY.
- cis-2-Methyl-5-isopropylhexa-2,5-dienoyl-CoA => 3-Hydroxy-2,6-dimethyl-5-methylene-heptanoyl-CoA. cis-2-Methyl-5-isopropylhexa-2,5-dienoyl-CoA + H2O <=> 3-Hydroxy-2,6-dimethyl-5-methylene-heptanoyl-CoA (R06411, EC 4.2.1.17). Catalysed by enoyl-CoA hydratase: paaF; 3-hydroxyacyl-CoA dehydrogenase / enoyl-CoA hydratase / 3-hydroxybutyryl-CoA epimerase: yfcX; 3-hydroxyacyl-CoA dehydrogenase / enoyl-CoA hydratase / 3-hydroxybutyryl-CoA epimerase / enoyl-CoA isomerase: fadB.
- trans-2-Methyl-5-isopropylhexa-2,5-dienoyl-CoA => 3-Hydroxy-2,6-dimethyl-5-methylene-heptanoyl-CoA. trans-2-Methyl-5-isopropylhexa-2,5-dienoyl-CoA + H2O <=> 3-Hydroxy-2,6-dimethyl-5-methylene-heptanoyl-CoA (R06412, EC 4.2.1.17). Catalysed by enoyl-CoA hydratase: paaF; 3-hydroxyacyl-CoA dehydrogenase / enoyl-CoA hydratase / 3-hydroxybutyryl-CoA epimerase: yfcX; 3-hydroxyacyl-CoA dehydrogenase / enoyl-CoA hydratase / 3-hydroxybutyryl-CoA epimerase / enoyl-CoA isomerase: fadB.
- Nerol => cis-Citral. Nerol + NADP+ <=> cis-Citral + NADPH + H+ (R08083, EC 1.1.1.183). Catalysed by alcohol/geraniol dehydrogenase (NADP+): yjgB.
